Cell cycle organisation > mitosis and meiosis > chromatin condensation > condensin I/II complex > component CAP-C/SMC4
Lolium perenne, MapMan bin assignment (PLAZA 5.0)

Identifier: 13.3.1.1.1
Parent bin: Cell cycle organisation > mitosis and meiosis > chromatin condensation > condensin I/II complex

Genes assigned to this bin (1):
- V3.Lp_chr1_0G16672
